Glycolipid desaturation

Organism: Corymbia citriodora
Source: Plant Reactome R-CCI-1119300

Inferred computationally, by protein orthology, from the curated rice pathway; names of forms and residue numbers follow that pathway's proteins.

Part of: Fatty acid and lipid metabolism

Steps, following the curated links (steps without a link are placed after those that make their inputs):

1. 18:1-16:1-MGDG->18:2-16:1-MGDG
Inputs: 18:1-16:1-MGDG
Outputs: 18:2-16:1-MGDG
Location: cytosol
Enzyme or catalyst: Omega-6-fatty acid desaturase, omega-6 fatty acid desaturase activity
Where:
  Omega-6-fatty acid desaturase = any of Homologues of fatty acid desaturase (LOC_OS07G23410.1), gene-BT93_C1626
  Homologues of fatty acid desaturase (LOC_OS07G23410.1) = any of gene-BT93_B3071, gene-BT93_A1953
Next: step 2

2. 18:2-16:1-MGDG->18:3-16:1-MGDG
Inputs: 18:2-16:1-MGDG
Outputs: 18:3-16:1-MGDG
Location: cytosol
Enzyme or catalyst: Homologues of omega-3 fatty acid desaturase (LOC_OS07G49310.1), omega-3 fatty acid desaturase activity (EC 1.14.99)
Where:
  Homologues of omega-3 fatty acid desaturase (LOC_OS07G49310.1) = any of gene-BT93_A0607, gene-BT93_J0637
Next: step 3

3. 18:3-16:1-MGDG->18:3-16:2-MGDG
Inputs: 18:3-16:1-MGDG
Outputs: 18:3-16:2-MGDG
Location: cytosol
Enzyme or catalyst: Omega-6-fatty acid desaturase, omega-6 fatty acid desaturase activity
Next: step 8

4. 18:2-16:1-MGDG->18:2-16:2-MGDG
Inputs: 18:2-16:1-MGDG
Outputs: 18:2-16:2-MGDG
Location: cytosol
Enzyme or catalyst: Omega-6-fatty acid desaturase, omega-6 fatty acid desaturase activity
Next: step 9

5. 18:1-16:1-MGDG->18:1-16:2-MGDG
Inputs: 18:1-16:1-MGDG
Outputs: 18:1-16:2-MGDG
Location: cytosol
Enzyme or catalyst: Omega-6-fatty acid desaturase, omega-6 fatty acid desaturase activity
Next: step 10, step 6

6. 18:1-16:2-MGDG->18:2-16:2-MGDG
Inputs: 18:1-16:2-MGDG
Outputs: 18:2-16:2-MGDG
Location: cytosol
Enzyme or catalyst: Omega-6-fatty acid desaturase, omega-6 fatty acid desaturase activity
Next: step 9, step 7

7. 18:2-16:2-MGDG->18:3-16:2-MGDG
Inputs: 18:2-16:2-MGDG
Outputs: 18:3-16:2-MGDG
Location: cytosol
Enzyme or catalyst: Homologues of omega-3 fatty acid desaturase (LOC_OS07G49310.1), omega-3 fatty acid desaturase activity (EC 1.14.99)
Next: step 8

8. 18:3-16:2-MGDG->18:3-16:3-MGDG
Inputs: 18:3-16:2-MGDG
Outputs: 18:3-16:3-MGDG
Location: cytosol
Enzyme or catalyst: Homologues of omega-3 fatty acid desaturase (LOC_OS07G49310.1), omega-3 fatty acid desaturase activity (EC 1.14.99)

9. 18:2-16:2-MGDG->18:2-16:3-MGDG
Inputs: 18:2-16:2-MGDG
Outputs: 18:2-16:3-MGDG
Location: cytosol
Enzyme or catalyst: Homologues of omega-3 fatty acid desaturase (LOC_OS07G49310.1), omega-3 fatty acid desaturase activity (EC 1.14.99)
Next: step 12

10. 18:1-16:2-MGDG->18:1-16:3-MGDG
Inputs: 18:1-16:2-MGDG
Outputs: 18:1-16:3-MGDG
Location: cytosol
Enzyme or catalyst: Homologues of omega-3 fatty acid desaturase (LOC_OS07G49310.1), omega-3 fatty acid desaturase activity (EC 1.14.99)
Next: step 11

11. 18:1-16:3-MGDG->18:2-16:3-MGDG
Inputs: 18:1-16:3-MGDG
Outputs: 18:2-16:3-MGDG
Location: cytosol
Enzyme or catalyst: Omega-6-fatty acid desaturase, omega-6 fatty acid desaturase activity
Next: step 12

12. 18:2-16:3-MGDG->18:3-16:3-MGDG
Inputs: 18:2-16:3-MGDG
Outputs: 18:3-16:3-MGDG
Location: cytosol
Enzyme or catalyst: Homologues of omega-3 fatty acid desaturase (LOC_OS07G49310.1), omega-3 fatty acid desaturase activity (EC 1.14.99)

13. 18:1-16:0-MGDG->18:2-16:0-MGDG
Inputs: 18:1-16:0-MGDG
Outputs: 18:2-16:0-MGDG
Location: cytosol
Enzyme or catalyst: Omega-6-fatty acid desaturase, omega-6 fatty acid desaturase activity
Next: step 14

14. 18:2-16:0-MGDG->18:3-16:0-MGDG
Inputs: 18:2-16:0-MGDG
Outputs: 18:3-16:0-MGDG
Location: cytosol
Enzyme or catalyst: Homologues of omega-3 fatty acid desaturase (LOC_OS07G49310.1), omega-3 fatty acid desaturase activity (EC 1.14.99)

15. 18:2-18:2-DGDG->18:3-18:2-DGDG
Inputs: 18:2-18:2-DGDG
Outputs: 18:3-18:2-DGDG
Location: cytosol
Enzyme or catalyst: Homologues of omega-3 fatty acid desaturase (LOC_OS07G49310.1), omega-3 fatty acid desaturase activity (EC 1.14.99)
Next: step 16

16. 18:3-18:2-DGDG->18:3-18:3-DGDG
Inputs: 18:3-18:2-DGDG
Outputs: 18:3-18:3-DGDG
Location: cytosol
Enzyme or catalyst: Homologues of omega-3 fatty acid desaturase (LOC_OS07G49310.1), omega-3 fatty acid desaturase activity (EC 1.14.99)

17. 18:2-18:2-DGDG->18:2-18:3-DGDG
Inputs: 18:2-18:2-DGDG
Outputs: 18:2-18:3-DGDG
Location: cytosol
Enzyme or catalyst: Homologues of omega-3 fatty acid desaturase (LOC_OS07G49310.1), omega-3 fatty acid desaturase activity (EC 1.14.99)
Next: step 18

18. 18:2-18:3-DGDG->18:3-18:3-DGDG
Inputs: 18:2-18:3-DGDG
Outputs: 18:3-18:3-DGDG
Location: cytosol
Enzyme or catalyst: Homologues of omega-3 fatty acid desaturase (LOC_OS07G49310.1), omega-3 fatty acid desaturase activity (EC 1.14.99)

19. 18:1-16:0-DGDG->18:2-16:0-DGDG
Inputs: 18:1-16:0-DGDG
Outputs: 18:2-16:0-DGDG
Location: cytosol
Enzyme or catalyst: Omega-6-fatty acid desaturase, omega-6 fatty acid desaturase activity
Next: step 20

20. 18:2-16:0-DGDG->18:3-16:0-DGDG
Inputs: 18:2-16:0-DGDG
Outputs: 18:3-16:0-DGDG
Location: cytosol
Enzyme or catalyst: Homologues of omega-3 fatty acid desaturase (LOC_OS07G49310.1), omega-3 fatty acid desaturase activity (EC 1.14.99)

21. 18:2-18:2-MGDG->18:2-18:3-MGDG
Inputs: 18:2-18:2-MGDG
Outputs: 18:2-18:3-MGDG
Location: cytosol
Enzyme or catalyst: Homologues of omega-3 fatty acid desaturase (LOC_OS07G49310.1), omega-3 fatty acid desaturase activity (EC 1.14.99)
Next: step 22

22. 18:2-18:3-MGDG->18:3-18:3-MGDG
Inputs: 18:2-18:3-MGDG
Outputs: 18:3-18:3-MGDG
Location: cytosol
Enzyme or catalyst: Homologues of omega-3 fatty acid desaturase (LOC_OS07G49310.1), omega-3 fatty acid desaturase activity (EC 1.14.99)

23. 18:2-18:2-MGDG->18:3-18:2-MGDG
Inputs: 18:2-18:2-MGDG
Outputs: 18:3-18:2-MGDG
Location: cytosol
Enzyme or catalyst: Homologues of omega-3 fatty acid desaturase (LOC_OS07G49310.1), omega-3 fatty acid desaturase activity (EC 1.14.99)
Next: step 24

24. 18:3-18:2-MGDG->18:3-18:3-MGDG
Inputs: 18:3-18:2-MGDG
Outputs: 18:3-18:3-MGDG
Location: cytosol
Enzyme or catalyst: Homologues of omega-3 fatty acid desaturase (LOC_OS07G49310.1), omega-3 fatty acid desaturase activity (EC 1.14.99)

25. 16:0-18:2-DGDG->16:0-18:3-DGDG
Inputs: 16:0-18:2-DGDG
Outputs: 16:0-18:3-DGDG
Location: cytosol
Enzyme or catalyst: Homologues of omega-3 fatty acid desaturase (LOC_OS07G49310.1), omega-3 fatty acid desaturase activity (EC 1.14.99)

Participating genes (5): gene-BT93_A0607, gene-BT93_A1953, gene-BT93_B3071, gene-BT93_C1626, gene-BT93_J0637